A KEGG organism pathway
Organism: Coraliomargarita akajimensis (Prokaryotes > Bacteria > Verrucomicrobiota > Coraliomargarita)
Derived from the reference map by orthology, which does not show that the pathway is active here.

Reaction sequence 1 (genes listed for only part of it):
1) Propanoyl-CoA => (S)-Methylmalonyl-CoA. Reaction R01859. No gene is listed for this step.
2) (S)-Methylmalonyl-CoA <=> (R)-Methylmalonyl-CoA. (R)-Methylmalonyl-CoA <=> (S)-Methylmalonyl-CoA (R02765, EC 5.1.99.1). Catalysed by methylmalonyl-CoA/ethylmalonyl-CoA epimerase: Caka_0800.
3) (R)-Methylmalonyl-CoA <=> Succinyl-CoA (R00833, EC 5.4.99.2). Catalysed by methylmalonyl-CoA mutase: Caka_0801, Caka_0802.

Further reactions:
  (Z)-But-2-ene-1,2,3-tricarboxylate <=> (2S,3R)-3-Hydroxybutane-1,2,3-tricarboxylate. (2S,3R)-3-Hydroxybutane-1,2,3-tricarboxylate <=> (Z)-But-2-ene-1,2,3-tricarboxylate + H2O (R04425, EC 4.2.1.99). Catalysed by aconitate hydratase 2 / 2-methylisocitrate dehydratase: Caka_0049.
  Propanoyl-CoA <=> Propionyladenylate. Propionyladenylate + CoA <=> AMP + Propanoyl-CoA (R00926, EC 6.2.1.1). Catalysed by acetyl-CoA synthetase: Caka_1066.
  Propionyladenylate <=> Propanoate. ATP + Propanoate <=> Diphosphate + Propionyladenylate (R01354, EC 6.2.1.1). Catalysed by acetyl-CoA synthetase: Caka_1066.
  Propanoyl phosphate <=> Propanoyl-CoA. Propanoyl-CoA + Orthophosphate <=> Propanoyl phosphate + CoA (R00921, EC 2.3.1.8). Catalysed by phosphate acetyltransferase: Caka_1049; phosphate acetyltransferase: Caka_1050, Caka_1429.
  2-Oxobutanoate <=> Propanoyl-CoA. 2-Oxobutanoate + CoA <=> Propanoyl-CoA + Formate (R06987, EC 2.3.1.54). Catalysed by formate C-acetyltransferase: Caka_2091.
  Thiamin diphosphate + 2-Oxobutanoate => 2-(alpha-Hydroxypropyl)thiamine diphosphate. 2-Oxobutanoate + Thiamin diphosphate <=> 2-(alpha-Hydroxypropyl)thiamine diphosphate + CO2 (R10996, EC 1.2.4.4). Catalysed by 2-oxoisovalerate dehydrogenase E1 component: Caka_2205.
  2-(alpha-Hydroxypropyl)thiamine diphosphate + Enzyme N6-(lipoyl)lysine <=> Enzyme N6-(S-propyldihydrolipoyl)lysine + Thiamin diphosphate (R10997, EC 1.2.4.4). Catalysed by 2-oxoisovalerate dehydrogenase E1 component: Caka_2205.
  Enzyme N6-(dihydrolipoyl)lysine => Enzyme N6-(lipoyl)lysine. Enzyme N6-(dihydrolipoyl)lysine + NAD+ <=> Enzyme N6-(lipoyl)lysine + NADH + H+ (R07618, EC 1.8.1.4). Catalysed by dihydrolipoyl dehydrogenase: Caka_1093, Caka_2455.
  Propanoate <=> Propanoyl phosphate. ATP + Propanoate <=> ADP + Propanoyl phosphate (R01353, EC 2.7.2.1). Catalysed by acetate kinase: Caka_1430.
  Acetyl-CoA => Malonyl-CoA. ATP + Acetyl-CoA + HCO3- <=> ADP + Orthophosphate + Malonyl-CoA (R00742, EC 6.4.1.2). Catalysed by acetyl-CoA carboxylase, biotin carboxylase subunit: Caka_1864; acetyl-CoA carboxylase carboxyl transferase subunit alpha: Caka_1442; acetyl-CoA carboxylase carboxyl transferase subunit beta: Caka_1971; acetyl-CoA carboxylase biotin carboxyl carrier protein: Caka_1863.
  Succinate <=> Succinyl-CoA. ATP + Succinate + CoA <=> ADP + Orthophosphate + Succinyl-CoA (R00405, EC 6.2.1.5). Catalysed by succinyl-CoA synthetase alpha subunit: Caka_0736; succinyl-CoA synthetase beta subunit: Caka_0735.

Name of this pathway: Propanoate metabolism - Coraliomargarita akajimensis
KEGG pathway caa00640
Class: Metabolism > Carbohydrate metabolism
